Nitrate reduction (assimilation) in Robertkochia marina

Class: Nitrogen metabolism. Proteins placed by automatic annotation (unreviewed entries).

Member: nitrite reductase (cytochrome; ammonia-forming) (EC 1.7.2.2). Genes: nrfA (E7Z59_11760, A0A4S3LZ84)
  6 Fe(III)-[cytochrome c] + NH4(+) + 2 H2O = 6 Fe(II)-[cytochrome c] + nitrite + 8 H(+) [RHEA:13089]
